Ubiquinone biosynthesis in Paludibacterium denitrificans

Class: Cofactor biosynthesis. Proteins placed by automatic annotation (unreviewed entries).

Member: 2-methoxy-6-polyprenyl-1,4-benzoquinol methylase (EC 2.1.1.201); demethylmenaquinone methyltransferase (EC 2.1.1.163). Genes: ubiE (GKE73_04590, A0A844GBS2)
  a 2-methoxy-6-(all-trans-polyprenyl)benzene-1,4-diol + S-adenosyl-L-methionine = a 5-methoxy-2-methyl-3-(all-trans-polyprenyl)benzene-1,4-diol + S-adenosyl-L-homocysteine + H(+) [RHEA:28286]
  a 2-demethylmenaquinol + S-adenosyl-L-methionine = a menaquinol + S-adenosyl-L-homocysteine + H(+) [RHEA:42640]
Member: 3-demethylubiquinol 3-O-methyltransferase (EC 2.1.1.64); 2-polyprenyl-6-hydroxyphenol methylase (EC 2.1.1.222). Genes: ubiG (GKE73_04040, A0A844GAT1)
  a 3-demethylubiquinol + S-adenosyl-L-methionine = a ubiquinol + S-adenosyl-L-homocysteine + H(+) [RHEA:44380]
  a 3-(all-trans-polyprenyl)benzene-1,2-diol + S-adenosyl-L-methionine = a 2-methoxy-6-(all-trans-polyprenyl)phenol + S-adenosyl-L-homocysteine + H(+) [RHEA:31411]
Other members. Genes: GKE73_02335 (A0A844GCD0), ubiK (GKE73_10460, A0A844GDH8)
